MapMan bin: Nucleotide metabolism > purines > GMP biosynthesis > GMP synthetase (GMPS)
Species: Pisum sativum
Database: MapMan bin assignment (PLAZA 5.0)
Identifier: 6.1.2.3
Parent bin: Nucleotide metabolism > purines > GMP biosynthesis

Genes assigned to this bin (1):
- Psat7g032640
